Protein biosynthesis > organelle machinery > mitochondrial ribosome biogenesis > large ribosomal subunit proteome > component bL19m
Oryza sativa Japonica Group, MapMan bin assignment (MapMan store resource 541)

Identifier: 17.6.1.2.17
Parent bin: Protein biosynthesis > organelle machinery > mitochondrial ribosome biogenesis > large ribosomal subunit proteome

Genes assigned to this bin (1):
- LOC4328671 (large ribosomal subunit protein bL19c)
